Butanoate metabolism in Anaerobacillus isosaccharinicus

Class: Lipid metabolism. Proteins placed by automatic annotation (unreviewed entries).

Other members. Genes: AWH56_006470 (A0A1S2L0E5)
